Sterol regulatory element-binding proteins (SREBP) signaling
Organism: Danio rerio. WikiPathways WP1982.
This pathway was inferred from Homo sapiens pathway WP1982.gpml (WP1982_r137619) with a 87.0% conversion rate.
Classified as: obsolete hypercholesterolemia; sterol regulatory element-binding protein signaling pathway; hepatocyte; fatty acid biosynthetic pathway; cholesterol biosynthetic pathway

Sterol regulatory element-binding proteins (SREBPs) are membrane-bound proteins that act as transcription factors. They regulate lipid, especially cholesterol, biosynthesis and uptake at a transcriptional level to maintain cellular lipid homeostasis. In addition, SREBP appears to be involved in a variety of other cellular processes. This pathway of SREBP focuses on the regulation of lipid metabolism by SREBP. The data on which this pathway is based, is derived from a variety of in vitro and in vivo studies using different species, including mouse, rat, hamster and human. 
This pathway served as the basis for a review about SREBP that was published in Genes and Nutrition: PubMed.

Proteins on this pathway have targeted assays available via the CPTAC Assay Portal.

Steps of the pathway:
- insig1 -> degradation (stimulated by insb, UFAs; catalysed by amfra)
- scap [ER] binds scap:srebf2:srebf1 complex
- scap:srebf2:srebf1 complex binds insig1:scap:insig2:srebf2:srebf1 complex (stimulated by Cholesterol; PMID 10889017, 15452130)
- scap:srebf2:srebf1 complex binds SAR1A:scap:srebf2:srebf1:SAR1B complex (inhibited by rnf139)
- SAR1A:scap:srebf2:srebf1:SAR1B complex binds sec13:sec23a:sec23b:sec24a:sec24b:SEC24C:sec24d:SAR1A:scap:srebf2:srebf1:SAR1B:sec31a:sec31b complex
- sec13:sec23a:sec23b:sec24a:sec24b:SEC24C:sec24d:SAR1A:scap:srebf2:srebf1:SAR1B:sec31a:sec31b complex -> COPII coated vesicle (stimulated by LO018430.2, Glutamine)
- COPII coated vesicle -> scap:srebf2:srebf1 complex
- scap:srebf2:srebf1 complex cleaves srebf1 (inhibited by FGF21 [nucleus], PUFAs; stimulated by mtor, Glutamine; catalysed by mbtps2 [golgi], mbtps1 [golgi]; PMID 10500120)
- srebf1 binds srebf1 [nucleus] (stimulated by kpnb1)
- srebf1 binds srebf2 [nucleus]
- srebf1 [nucleus] modifies degradation (stimulated by gsk3aa, si:ch73-21k16.1 (lpin1b), cdk8)
- (sec23a, sec23b, sec24a, sec24b, SEC24C, sec24d) binds sec13:sec23a:sec23b:sec24a:sec24b:SEC24C:sec24d:SAR1A:scap:srebf2:srebf1:SAR1B:sec31a:sec31b complex
- rnf139 -> degradation (stimulated by Cholesterol)
- Oxysterols [ER] stimulates LXR [nucleus]
- (sec13, sec31a, sec31b) binds sec13:sec23a:sec23b:sec24a:sec24b:SEC24C:sec24d:SAR1A:scap:srebf2:srebf1:SAR1B:sec31a:sec31b complex
- (SAR1A, SAR1B) binds SAR1A:scap:srebf2:srebf1:SAR1B complex
- prkacba -| LXR [nucleus]
- insb stimulates cdk8 (dashed line)
- insb stimulates pik3ca
- pik3ca stimulates LO018430.2
- LO018430.2 -| gsk3aa
- LO018430.2 stimulates mtor
- mtor stimulates LXR [nucleus] (dashed line)
- mtor -| si:ch73-21k16.1 (lpin1b)
- rbp4 stimulates ppargc1b [nucleus]
- Glutamine stimulates CABZ01090361.1 [nucleus] (dashed line)
- Lipogenic enzymes is linked to (acaca, gpam, fasn, dbi, aclyb, mdh1aa, PPARG, acss1, scd) + Fatty acid synthesis
- srebf1 [nucleus] -> (srebf2, srebf1) (stimulated by sirt1, LXR [nucleus], Glucose; inhibited by FGF21 [nucleus])
- (srebf2, srebf1) binds scap:srebf2:srebf1 complex
- (srebf2, srebf1) is linked to srebf2 [nucleus]
- miRNA33b [nucleus] -| Fatty acid degradation
- miRNA33b [nucleus] -| Cholesterol efflux
- insig1 [nucleus] -> (insig1, insig2)
- (insig1, insig2) binds insig1:scap:insig2:srebf2:srebf1 complex (stimulated by Oxysterols [ER])
- atf6 [nucleus] -| srebf2 [nucleus]
- Cholesterogenic enzymes -> Cholesterol synthesis (with (hmgcrb, lss, hmgcs1, mvda, idi1, fdps, fdft1, sqlea, cyp51 (cyp51a1)))
- Cholesterol synthesis -> Cholesterol
- Lipoprotein metabolism -> Cholesterol uptake (with (lpl (lpla), si:dkey-258f14.7, scarb1))
- Cholesterol uptake -> Cholesterol
- sirt1 -| srebf1
- sirt1 stimulates AMPK (prkaa2, prkag2b, prkag3b, CABZ01083448.1, prkaa1, prkab1b, prkag1); AMPK (prkaa2, prkag2b, prkag3b, CABZ01083448.1, prkaa1, prkab1b, prkag1) stimulates sirt1
- AMPK (prkaa2, prkag2b, prkag3b, CABZ01083448.1, prkaa1, prkab1b, prkag1) -| srebf1
- miRNA33a [nucleus] -| Cholesterol efflux
- insig2 [nucleus] -> (insig1, insig2)
- Cofactor [nucleus] is linked to Cofactor [nucleus]
- SRE [nucleus] is linked to SRE [nucleus]
- SRE [nucleus] drives transcription or translation of Gene [nucleus]
- Gene [nucleus] is linked to Gene [nucleus]
- SRE [nucleus] drives transcription or translation of Cholesterogenic enzymes; Lipoprotein metabolism (miRNA33a, insig2, srebf2)

Also drawn, without a connecting line: (nfyal, creb1b, CABZ01090361.1, yy1a, med15)

Gene products (66): prkacba, scap, cdk8, insb, prkaa2, prkag2b, LO018430.2, amfra, prkag3b, kpnb1, srebf2, pik3ca, insig1, lpin1b, nfyal, CABZ01083448.1, rnf139, srebf1, atf6, prkaa1, mbtps1, fgf21, gsk3aa, prkab1b, rbp4, prkag1, mtor, hmgcrb, sirt1, insig2, sar1b, sec23a, sec23b, sec24a, sec24b, sec24c, sec24d, sec13, sec31a, sec31b, mbtps2, creb1b, CABZ01090361.1, yy1a, ppargc1b, med15, lss, hmgcs1, mvda, idi1, fdps, fdft1, sqlea, cyp51a1, lpla, si:dkey-258f14.7, scarb1, acaca, gpam, fasn, dbi, aclyb, mdh1aa, pparg, acss1, scd

Small molecules: Glucose, PUFAs, Cholesterol, UFAs, Glutamine, Oxysterols

Diagram labels: Legend; Stimulation; Inhibition; Catalysis; Cleavage; Transcription-Translation; Up regulation; Exact mechanism unknown; Positive effect; Negative effect; Nucleus; Golgi
Notes on components:
- PUFAs: Inhibition of SREBP1 processing
- med15: activator recruited cofactor (ARC)-mediator activator complex
Literature for components:
- scap: PMID 11358865
- cdk8: PMID 22684109
- insb: PMID 19158095, 19759400
- Glucose: PMID 22031849, 21240525
- PUFAs: PMID 20145241
- LO018430.2: PMID 20117946
- amfra: PMID 17043353
- kpnb1: PMID 10397761
- UFAs: PMID 18835813
- Glutamine: PMID 21696544
- miRNA33b: PMID 22436747
- si:ch73-21k16.1 (lpin1b): PMID 21816276
- LXR: PMID 15266058, 16831124
- Oxysterols: PMID 17428920
- rnf139: PMID 19706601
- atf6: PMID 14765107
- mbtps1: PMID 9488713
- FGF21: PMID 21664250
- gsk3aa: PMID 19126544
- rbp4: PMID 23300015
- miRNA33a: PMID 22436747
- mtor: PMID 20670887, 22927400
- sirt1: PMID 20817729, 20103737, 20595232
- srebf1: PMID 8402897, 22154484
- mbtps2: PMID 10805775
- CABZ01090361.1: PMID 11591434
- yy1a: PMID 10318878, 10224053
- ppargc1b: PMID 15680331
- med15: PMID 16799563
- sirt1: PMID 22984430
References:
- Nagoshi E et al. (1999) Nuclear import of sterol regulatory element-binding protein-2, a basic helix-loop-helix-leucine zipper (bHLH-Zip)-containing transcription factor, occurs through the direct interaction of importin beta with HLH-Zip. Mol Biol Cell. PMID 10397761
- Sato R (2010) Sterol metabolism and SREBP activation. Arch Biochem Biophys. PMID 20541520
- Bennett MK et al. (1999) Co-stimulation of promoter for low density lipoprotein receptor gene by sterol regulatory element-binding protein and Sp1 is specifically disrupted by the yin yang 1 protein. J Biol Chem. PMID 10224053
- Ruderman NB et al. (2010) AMPK and SIRT1: a long-standing partnership? Am J Physiol Endocrinol Metab. PMID 20103737
- Chen G et al. (2004) Central role for liver X receptor in insulin-mediated activation of Srebp-1c transcription and stimulation of fatty acid synthesis in liver. Proc Natl Acad Sci U S A. PMID 15266058
- Jeon TI et al. (2012) SREBPs: metabolic integrators in physiology and metabolism. Trends Endocrinol Metab. PMID 22154484
- Radhakrishnan A et al. (2000) Chemical activity of cholesterol in membranes. Biochemistry. PMID 10889017
- Lee JN et al. (2006) Sterol-regulated degradation of Insig-1 mediated by the membrane-bound ubiquitin ligase gp78. J Biol Chem. PMID 17043353
- Adams CM et al. (2004) Cholesterol and 25-hydroxycholesterol inhibit activation of SREBPs by different mechanisms, both involving SCAP and Insigs. J Biol Chem. PMID 15452130
- Zhao X et al. (2012) Regulation of lipogenesis by cyclin-dependent kinase 8-mediated control of SREBP-1. J Clin Invest. PMID 22684109
- Sakai J et al. (1998) Cleavage of sterol regulatory element-binding proteins (SREBPs) at site-1 requires interaction with SREBP cleavage-activating protein. Evidence from in vivo competition studies. J Biol Chem. PMID 9488713
- Inoue J et al. (2011) Glutamine stimulates the gene expression and processing of sterol regulatory element binding proteins, thereby increasing the expression of their target genes. FEBS J. PMID 21696544
- Yamamoto T et al. (2007) Protein kinase A suppresses sterol regulatory element-binding protein-1C expression via phosphorylation of liver X receptor in the liver. J Biol Chem. PMID 17296605
- Yang F et al. (2006) An ARC/Mediator subunit required for SREBP control of cholesterol and lipid homeostasis. Nature. PMID 16799563
- Bengoechea-Alonso MT et al. (2009) A phosphorylation cascade controls the degradation of active SREBP1. J Biol Chem. PMID 19126544
- Engelking LJ et al. (2004) Overexpression of Insig-1 in the livers of transgenic mice inhibits SREBP processing and reduces insulin-stimulated lipogenesis. J Clin Invest. PMID 15085196
- Yellaturu CR et al. (2009) Insulin enhances post-translational processing of nascent SREBP-1c by promoting its phosphorylation and association with COPII vesicles. J Biol Chem. PMID 19158095
- Li Y et al. (2011) AMPK phosphorylates and inhibits SREBP activity to attenuate hepatic steatosis and atherosclerosis in diet-induced insulin-resistant mice. Cell Metab. PMID 21459323
- Takeuchi Y et al. (2010) Polyunsaturated fatty acids selectively suppress sterol regulatory element-binding protein-1 through proteolytic processing and autoloop regulatory circuit. J Biol Chem. PMID 20145241
- Matsuda M et al. (2001) SREBP cleavage-activating protein (SCAP) is required for increased lipid synthesis in liver induced by cholesterol deprivation and insulin elevation. Genes Dev. PMID 11358865
- Radhakrishnan A et al. (2007) Sterol-regulated transport of SREBPs from endoplasmic reticulum to Golgi: oxysterols block transport by binding to Insig. Proc Natl Acad Sci U S A. PMID 17428920
- Walker AK et al. (2010) Conserved role of SIRT1 orthologs in fasting-dependent inhibition of the lipid/cholesterol regulator SREBP. Genes Dev. PMID 20595232
- Shimano H (2001) Sterol regulatory element-binding proteins (SREBPs): transcriptional regulators of lipid synthetic genes. Prog Lipid Res. PMID 11591434
- Zhang Y et al. (2011) The link between fibroblast growth factor 21 and sterol regulatory element binding protein 1c during lipogenesis in hepatocytes. Mol Cell Endocrinol. PMID 21664250
- Daemen S et al. (2013) A pathway approach to investigate the function and regulation of SREBPs. Genes Nutr. PMID 23516131
- Defour A et al. (2012) Sirtuin 1 regulates SREBP-1c expression in a LXR-dependent manner in skeletal muscle. PLoS One. PMID 22984430
- Irisawa M et al. (2009) The sterol-sensing endoplasmic reticulum (ER) membrane protein TRC8 hampers ER to Golgi transport of sterol regulatory element-binding protein-2 (SREBP-2)/SREBP cleavage-activated protein and reduces SREBP-2 cleavage. J Biol Chem. PMID 19706601
- Lee JN et al. (2008) Unsaturated fatty acids inhibit proteasomal degradation of Insig-1 at a postubiquitination step. J Biol Chem. PMID 18835813
- Uttarwar L et al. (2011) SREBP-1 Activation by Glucose Mediates TGFخ² Upregulation in Mesangial Cells. Am J Physiol Renal Physiol. PMID 22031849
- Krycer JR et al. (2010) The Akt-SREBP nexus: cell signaling meets lipid metabolism. Trends Endocrinol Metab. PMID 20117946
- Xia M et al. (2013) Retinol binding protein 4 stimulates hepatic SREBP-1 and increases lipogenesis through PGC-1beta-dependent pathway. Hepatology. PMID 23300015
- Rottiers V et al. (2012) MicroRNAs in metabolism and metabolic disorders. Nat Rev Mol Cell Biol. PMID 22436747
- Ponugoti B et al. (2010) SIRT1 deacetylates and inhibits SREBP-1C activity in regulation of hepatic lipid metabolism. J Biol Chem. PMID 20817729
- Sun LP et al. (2005) Insig required for sterol-mediated inhibition of Scap/SREBP binding to COPII proteins in vitro. J Biol Chem. PMID 15899885
- Gong Y et al. (2006) Sterol-regulated ubiquitination and degradation of Insig-1 creates a convergent mechanism for feedback control of cholesterol synthesis and uptake. Cell Metab. PMID 16399501
- Düvel K et al. (2010) Activation of a metabolic gene regulatory network downstream of mTOR complex 1. Mol Cell. PMID 20670887
- Yellaturu CR et al. (2009) Insulin enhances the biogenesis of nuclear sterol regulatory element-binding protein (SREBP)-1c by posttranscriptional down-regulation of Insig-2A and its dissociation from SREBP cleavage-activating protein (SCAP).SREBP-1c complex. J Biol Chem. PMID 19759400
- Zeng L et al. . PMID 14765107
- Yokoyama C et al. (1993) SREBP-1, a basic-helix-loop-helix-leucine zipper protein that controls transcription of the low density lipoprotein receptor gene. Cell. PMID 8402897
- Ericsson J et al. (1999) YY1 is a negative regulator of transcription of three sterol regulatory element-binding protein-responsive genes. J Biol Chem. PMID 10318878
- Hao J et al. (2011) PI3K/Akt pathway mediates high glucose-induced lipogenesis and extracellular matrix accumulation in HKC cells through regulation of SREBP-1 and TGF-خ²1. Histochem Cell Biol. PMID 21240525
- Ye J et al. (2000) Asparagine-proline sequence within membrane-spanning segment of SREBP triggers intramembrane cleavage by site-2 protease. Proc Natl Acad Sci U S A. PMID 10805775
- Dif N et al. (2006) Insulin activates human sterol-regulatory-element-binding protein-1c (SREBP-1c) promoter through SRE motifs. Biochem J. PMID 16831124
- Brown MS et al. (1999) A proteolytic pathway that controls the cholesterol content of membranes, cells, and blood. Proc Natl Acad Sci U S A. PMID 10500120
- Lin J et al. (2005) Hyperlipidemic effects of dietary saturated fats mediated through PGC-1beta coactivation of SREBP. Cell. PMID 15680331
- Owen JL et al. (2012) Insulin stimulation of SREBP-1c processing in transgenic rat hepatocytes requires p70 S6-kinase. Proc Natl Acad Sci U S A. PMID 22927400
- Peterson TR et al. (2011) mTOR complex 1 regulates lipin 1 localization to control the SREBP pathway. Cell. PMID 21816276